Organism: Faecalibacterium prausnitzii. Proteins placed by automatic annotation (unreviewed entries).

Sub-pathway: isopentenyl diphosphate from 1-deoxy-D-xylulose 5-phosphate
Step 1 of 6: 1-deoxy-D-xylulose-5-phosphate reductoisomerase (EC 1.1.1.267). Genes: dxr (FPPS064S07_00743, A0A564TXC7)
  2-C-methyl-D-erythritol 4-phosphate + NADP(+) = 1-deoxy-D-xylulose 5-phosphate + NADPH + H(+) [RHEA:13717]
Step 3 of 6: 4-(cytidine 5'-diphospho)-2-C-methyl-D-erythritol kinase (EC 2.7.1.148). Genes: ispE (FPPS064S07_00510, A0A564TME2)
  4-CDP-2-C-methyl-D-erythritol + ATP = 4-CDP-2-C-methyl-D-erythritol 2-phosphate + ADP + H(+) [RHEA:18437]
Step 4 of 6: 2-C-methyl-D-erythritol 2,4-cyclodiphosphate synthase (EC 4.6.1.12); 2-C-methyl-D-erythritol 4-phosphate cytidylyltransferase (EC 2.7.7.60). Genes: ispF (FPPS064S07_00633, A0A564TR59)
  4-CDP-2-C-methyl-D-erythritol 2-phosphate = 2-C-methyl-D-erythritol 2,4-cyclic diphosphate + CMP [RHEA:23864]
  2-C-methyl-D-erythritol 4-phosphate + CTP + H(+) = 4-CDP-2-C-methyl-D-erythritol + diphosphate [RHEA:13429]
Step 5 of 6: (E)-4-hydroxy-3-methylbut-2-enyl-diphosphate synthase (flavodoxin) (EC 1.17.7.3). Genes: ispG (FPPS064S07_00745, A0A564TXG9)
  (2E)-4-hydroxy-3-methylbut-2-enyl diphosphate + oxidized [flavodoxin] + H2O + 2 H(+) = 2-C-methyl-D-erythritol 2,4-cyclic diphosphate + reduced [flavodoxin] [RHEA:43604]
Step 6 of 6: 4-hydroxy-3-methylbut-2-enyl diphosphate reductase (EC 1.17.7.4). Genes: rpsA_1 (FPPS064S07_02536, A0A564T8G2)
  dimethylallyl diphosphate + 2 oxidized [2Fe-2S]-[ferredoxin] + H2O = (2E)-4-hydroxy-3-methylbut-2-enyl diphosphate + 2 reduced [2Fe-2S]-[ferredoxin] + 2 H(+) [RHEA:24825]
  isopentenyl diphosphate + 2 oxidized [2Fe-2S]-[ferredoxin] + H2O = (2E)-4-hydroxy-3-methylbut-2-enyl diphosphate + 2 reduced [2Fe-2S]-[ferredoxin] + 2 H(+) [RHEA:24488]

Pathway: isopentenyl diphosphate biosynthesis via DXP pathway (isoprenoid biosynthesis) in Faecalibacterium prausnitzii.
